EMBL GEMs Campylobacter pinnipediorum subsp pinnipediorum RM17260: Pyruvate metabolism
Organism: Campylobacter pinnipediorum subsp pinnipediorum RM17260
5 reactions and 3 genes.
The model file names no subsystems; reactions are grouped by the subsystem or pathway that their identifiers have in BiGG, VMH, KEGG or MetaCyc, so a group may be only a fragment of its pathway.

reaction | equation | compartment | EC | gene rule | PMID
ACKr: Acetate kinase | Acetate + ATP <-> Acetyl phosphate + ADP | cytosol | 2.7.2.15 | WP_069632176.1 | -
PTAr: Phosphotransacetylase | Acetyl-CoA + Phosphate <-> Acetyl phosphate + CoA | cytosol | 2.3.1.8 | WP_069632175.1 | -
OAADC: Oxaloacetate decarboxylase | H+ + Oxaloacetate -> CO2 + Pyruvate | cytosol | 4.1.1.3 | WP_078397934.1 | -
POR5: Pyruvate synthase | CoA + 2 Flavodoxin semi oxidized + Pyruvate -> Acetyl-CoA + CO2 + 2 Flavodoxin reduced + H+ | cytosol | - | - | -
POX2: Pyruvate Oxidase (2) | H+ + H2O + 1.5 O2 + Phosphate + Pyruvate -> Acetyl phosphate + CO2 + 2 Hydrogen peroxide | cytosol | - | - | -

Genes: WP_069632176.1, WP_078397934.1, WP_069632175.1